A KEGG organism pathway
Organism: Planococcus donghaensis (Prokaryotes > Bacteria > Bacilli > Planococcus)
Derived from the reference map by orthology, which does not show that the pathway is active here.

Interactions and regulation (reference wiring, genes placed by orthology):
  Key: -> activation, -| inhibition, => induced expression, =| repressed expression, --- binding, -+- dissociation, ..> indirect effect, -/- lost interaction, ... state change.
  beta-Lactam antibiotics -| BCM40_06460 [mrcA]; BCM40_10115 [pbp1b]; BCM40_04910 [acrB]; BCM40_14815 [abcA]
  beta-Lactam antibiotics -> BCM40_04720 [oppA] group (BCM40_04720 [oppA], BCM40_14910 [oppA], BCM40_04725 [oppB], BCM40_14905 [oppB], BCM40_04730 [oppC], BCM40_14900 [oppC], BCM40_04735 [oppD], BCM40_14895 [oppD], BCM40_04740 [oppF]) (indirect effect)

Genes:
  BCM40_04720: peptide ABC transporter substrate-binding protein [K15580]
  BCM40_14910: peptide ABC transporter substrate-binding protein [K15580]
  BCM40_04725: peptide ABC transporter permease [K15581]
  BCM40_14905: peptide ABC transporter permease [K15581]
  BCM40_04730: peptide ABC transporter permease [K15582]
  BCM40_14900: peptide ABC transporter permease [K15582]
  BCM40_04735: peptide ABC transporter ATP-binding protein [K15583]
  BCM40_14895: peptide ABC transporter ATP-binding protein [K15583]
  BCM40_04740: peptide ABC transporter ATP-binding protein [K10823]
  BCM40_04910: MFS transporter [K18138]
  BCM40_14815: multidrug ABC transporter permease [K18104; EC 7.6.2.2]
  BCM40_06460: penicillin-binding protein [K05366; EC 2.4.99.28, 3.4.16.4]
  BCM40_10115: peptidoglycan glycosyltransferase [K03693]

The pathway described above: beta-Lactam resistance - Planococcus donghaensis
KEGG pathway pdg01501
Class: Human Diseases > Drug resistance: antimicrobial
